Lysine biosynthesis in Novosphingopyxis iocasae PB63

Genome GCF_014334095.1 (Alphaproteobacteria); 10 of 12 orthologous groups present.

- MetL1, Aspartate kinase (COG0527; EC 2.7.2.4): H7X45_RS07735 (WP_187334344.1, 423 aa)
- Asd, Aspartate-semialdehyde dehydrogenase (COG0136; EC 1.2.1.11): H7X45_RS02845 (WP_187336054.1, 341 aa)
- DapA, 4-hydroxy-tetrahydrodipicolinate synthase (COG0329; EC 4.3.3.7): H7X45_RS00265 (WP_187335608.1, 291 aa), H7X45_RS06125 (WP_187336623.1, 347 aa)
- DapB, 4-hydroxy-tetrahydrodipicolinate reductase (COG0289; EC 1.17.1.8): H7X45_RS07495 (WP_187336868.1, 243 aa)
- DapD, Tetrahydrodipicolinate N-succinyltransferase (COG2171; EC 2.3.1.117): H7X45_RS10610 (WP_187334850.1, 280 aa)
- AbgB, N-acetyldiaminopimelate deacetylase (COG1473; EC 3.5.1.47): H7X45_RS05465 (WP_187336508.1, 442 aa)
- DapF, Diaminopimelate epimerase (COG0253; EC 5.1.1.7): H7X45_RS02800 (WP_187336045.1, 268 aa)
- LysA, Diaminopimelate decarboxylase (COG0019; EC 4.1.1.20): H7X45_RS03720 (WP_187336208.1, 390 aa), H7X45_RS03725 (WP_187336209.1, 398 aa), H7X45_RS04620 (WP_187336368.1, 408 aa), H7X45_RS09410 (WP_187334639.1, 420 aa)
- LysX, LysW-2-aminoadipate ligase (COG0189; EC 6.3.2.43): H7X45_RS00685 (WP_187335672.1, 301 aa), H7X45_RS04525 (WP_187336350.1, 323 aa), H7X45_RS06955 (WP_187336769.1, 353 aa), H7X45_RS14195 (WP_187335423.1, 348 aa)
- Saccharopine reductase, EC 1.5.1.10 (COG1748): H7X45_RS03710 (WP_187336207.1, 402 aa)
Not found in this genome: ARO8 (COG1167), Lys2b (COG3320)
